# Cytoskeleton organisation > actin and tubulin folding > post-CCT Tubulin folding pathway > TFC tubulin folding cofactors

Organism: Vaccinium macrocarpon
Source: MapMan bin assignment (PLAZA 5.0)

Cytoskeleton organisation > actin and tubulin folding > post-CCT Tubulin folding pathway > TFC tubulin folding cofactors > cofactor (TFC-A) (1):
vmacro13519

Cytoskeleton organisation > actin and tubulin folding > post-CCT Tubulin folding pathway > TFC tubulin folding cofactors > cofactor (TFC-B) (1):
- vmacro19992

Cytoskeleton organisation > actin and tubulin folding > post-CCT Tubulin folding pathway > TFC tubulin folding cofactors > cofactor (TFC-C) (2):
- vmacro12962
- vmacro17311

Cytoskeleton organisation > actin and tubulin folding > post-CCT Tubulin folding pathway > TFC tubulin folding cofactors > cofactor (TFC-D) (1):
vmacro13419

Cytoskeleton organisation > actin and tubulin folding > post-CCT Tubulin folding pathway > TFC tubulin folding cofactors > cofactor (TFC-E) (1):
vmacro11035

Identifier: 20.3.3.1
Parent bin: Cytoskeleton organisation > actin and tubulin folding > post-CCT Tubulin folding pathway
Child terms with annotated genes: Cytoskeleton organisation > actin and tubulin folding > post-CCT Tubulin folding pathway > TFC tubulin folding cofactors > cofactor (TFC-A) (1); Cytoskeleton organisation > actin and tubulin folding > post-CCT Tubulin folding pathway > TFC tubulin folding cofactors > cofactor (TFC-B) (1); Cytoskeleton organisation > actin and tubulin folding > post-CCT Tubulin folding pathway > TFC tubulin folding cofactors > cofactor (TFC-C) (2); Cytoskeleton organisation > actin and tubulin folding > post-CCT Tubulin folding pathway > TFC tubulin folding cofactors > cofactor (TFC-D) (1); Cytoskeleton organisation > actin and tubulin folding > post-CCT Tubulin folding pathway > TFC tubulin folding cofactors > cofactor (TFC-E) (1)
